MapMan bin: Cell cycle organisation > mitosis and meiosis > meiotic recombination > meiotic double strand break initiation > accessory protein (PRD3/PAIR1)
Species: Zostera marina
Database: MapMan bin assignment (PLAZA 5.0)
Identifier: 13.3.5.2.4
Parent bin: Cell cycle organisation > mitosis and meiosis > meiotic recombination > meiotic double strand break initiation

Genes assigned to this bin (1):
- Zosma06g16010
